EMBL GEMs Thermocrispum municipale DSM 44069: Aromatic Acid Breakdown
Organism: Thermocrispum municipale DSM 44069
3 reactions and 4 genes.
The model file names no subsystems; reactions are grouped by the subsystem or pathway that their identifiers have in BiGG, VMH, KEGG or MetaCyc, so a group may be only a fragment of its pathway.

1. HPA permease
   H+ [periplasm] + 3 Hydroxyphenylacetic acid [periplasm] -> H+ [cytosol] + 3 Hydroxyphenylacetic acid [cytosol]
   Genes: WP_028849413.1 or WP_052344768.1

2. HPA monooxygenase, EC 1.14.14.9
   H+ + NADH + O2 + 3 Hydroxyphenylacetic acid -> H2O + NAD+ + 3-4-Dihydroxyphenylacetate  (cytosol)

3. Phenylacetic acid transport via outer membrane porin
   Phenylacetic acid [extracellular space] <-> Phenylacetic acid [periplasm]
   Genes: WP_028850857.1 or WP_028852334.1